MapMan bin: minor CHO metabolism > myo-inositol
Species: Eucalyptus grandis
Database: MapMan bin assignment (MapMan 3, Phytozome 201)
Identifier: 3.4.1002
Parent bin: minor CHO metabolism > myo-inositol

Genes assigned to this bin (1):
- inositol-1-p
